Organism: Capsella grandiflora
Source: PlantRegMap
Method: promoter scan with the factor's binding motif, no further support

Genes with the motif in their promoter (293):
Cagra.5131s0007, Cagra.6704s0005, Cagra.4491s0014, Cagra.0712s0031, Cagra.4395s0211, Cagra.0824s0084, Cagra.0090s0004, Cagra.5249s0021, Cagra.0026s0006, Cagra.1150s0036, Cagra.0062s0014, Cagra.2306s0025, Cagra.9332s0004, Cagra.2515s0053, Cagra.2310s0016, Cagra.2460s0033, Cagra.4091s0033, Cagra.1671s0361, Cagra.0427s0014, Cagra.2615s0001, Cagra.3793s0008, Cagra.3366s0015, Cagra.0084s0012, Cagra.3501s0031, Cagra.3373s0010,
Cagra.0609s0004, Cagra.1695s0013, Cagra.1085s0059, Cagra.3807s0016, Cagra.1587s0001, Cagra.1626s0039, Cagra.8563s0003, Cagra.7079s0004, Cagra.10304s0006, Cagra.11928s0002, Cagra.6942s0017, Cagra.3366s0020, Cagra.21934s0002, Cagra.6345s0003, Cagra.7229s0001, Cagra.1914s0005, Cagra.2515s0052, Cagra.1535s0006, Cagra.2240s0054, Cagra.23907s0013, Cagra.2935s0006, Cagra.3262s0014, Cagra.10085s0002, Cagra.2240s0004, Cagra.1365s0086,
Cagra.1777s0039, Cagra.11163s0001, Cagra.7250s0002, Cagra.9063s0002, Cagra.0551s0029, Cagra.29823s0001, Cagra.1033s0010, Cagra.1451s0009, Cagra.1725s0034, Cagra.2991s0023, Cagra.2864s0002, Cagra.10427s0018, Cagra.3356s0024, Cagra.2460s0013, Cagra.1365s0051, Cagra.0551s0067, Cagra.0853s0008, Cagra.5414s0033, Cagra.1310s0011, Cagra.6152s0005, Cagra.0888s0035, Cagra.1443s0015, Cagra.0567s0012, Cagra.3308s0002, Cagra.0050s0022,
Cagra.26668s0001, Cagra.4909s0053, Cagra.11531s0001, Cagra.0824s0035, Cagra.1642s0080, Cagra.1670s0004, Cagra.6170s0012, Cagra.2524s0003, Cagra.15036s0042, Cagra.2097s0016, Cagra.11254s0002, Cagra.2636s0009, Cagra.0084s0092, Cagra.27427s0001, Cagra.0301s0055, Cagra.0062s0020, Cagra.0612s0046, Cagra.8005s0001, Cagra.2073s0001, Cagra.0334s0013, Cagra.1671s0355, Cagra.24049s0003, Cagra.1981s0023, Cagra.11603s0002, Cagra.0551s0068,
Cagra.7477s0003, Cagra.25833s0001, Cagra.0562s0004, Cagra.1262s0006, Cagra.4395s0208, Cagra.1043s0027, Cagra.2776s0012, Cagra.0007s0017, Cagra.0301s0062, Cagra.0380s0017, Cagra.4396s0039, Cagra.13475s0001, Cagra.0086s0064, Cagra.0993s0121, Cagra.8568s0003, Cagra.4003s0010, Cagra.1961s0089, Cagra.1696s0021, Cagra.5017s0010, Cagra.1209s0007, Cagra.2337s0010, Cagra.0077s0008, Cagra.28063s0002, Cagra.0096s0049, Cagra.0007s0043,
Cagra.8418s0001, Cagra.1950s0002, Cagra.0228s0023, Cagra.1043s0023, Cagra.2097s0030, Cagra.3449s0003, Cagra.0338s0019, Cagra.0664s0038, Cagra.0084s0084, Cagra.16438s0001, Cagra.7365s0004, Cagra.1255s0007, Cagra.2675s0009, Cagra.0147s0064, Cagra.0349s0004, Cagra.8922s0005, Cagra.3744s0010, Cagra.0834s0058, Cagra.1981s0032, Cagra.2761s0003, Cagra.2098s0018, Cagra.24049s0004, Cagra.3517s0040, Cagra.0086s0054, Cagra.1772s0030,
Cagra.14982s0007, Cagra.13406s0002, Cagra.1036s0059, Cagra.6049s0005, Cagra.1225s0108, Cagra.9553s0005, Cagra.2515s0073, Cagra.12562s0002, Cagra.4031s0003, Cagra.0228s0060, Cagra.1671s0088, Cagra.0605s0094, Cagra.1043s0028, Cagra.0007s0009, Cagra.1264s0005, Cagra.3501s0113, Cagra.0086s0034, Cagra.3517s0039, Cagra.2622s0048, Cagra.1429s0008, Cagra.21650s0004, Cagra.1504s0045, Cagra.2675s0002, Cagra.1390s0019, Cagra.21079s0004,
Cagra.3262s0003, Cagra.23800s0001, Cagra.1013s0067, Cagra.0050s0016, Cagra.1013s0035, Cagra.8284s0004, Cagra.1671s0250, Cagra.1246s0005, Cagra.1365s0052, Cagra.4031s0024, Cagra.8466s0001, Cagra.2524s0004, Cagra.21079s0005, Cagra.0690s0014, Cagra.7365s0005, Cagra.0612s0035, Cagra.2104s0021, Cagra.1725s0090, Cagra.0622s0015, Cagra.6400s0008, Cagra.1125s0005, Cagra.10277s0006, Cagra.6152s0004, Cagra.6160s0027, Cagra.1725s0077,
Cagra.1131s0004, Cagra.3631s0002, Cagra.0096s0064, Cagra.0568s0009, Cagra.4008s0001, Cagra.3501s0052, Cagra.2881s0001, Cagra.1136s0001, Cagra.1504s0046, Cagra.1246s0002, Cagra.9217s0016, Cagra.2969s0002, Cagra.14373s0002, Cagra.4138s0038, Cagra.10304s0007, Cagra.0568s0189, Cagra.0202s0048, Cagra.0498s0002, Cagra.0684s0005, Cagra.6400s0005, Cagra.1696s0041, Cagra.9908s0001, Cagra.11220s0006, Cagra.0701s0004, Cagra.0701s0003,
Cagra.7100s0001, Cagra.1062s0027, Cagra.1189s0055, Cagra.8320s0003, Cagra.1225s0128, Cagra.0147s0010, Cagra.0631s0003, Cagra.3364s0019, Cagra.3628s0002, Cagra.8632s0017, Cagra.0796s0029, Cagra.1062s0028, Cagra.1125s0016, Cagra.6814s0002, Cagra.22019s0001, Cagra.0410s0013, Cagra.3706s0052, Cagra.10834s0001, Cagra.1671s0002, Cagra.6133s0027, Cagra.2098s0007, Cagra.2848s0008, Cagra.0906s0026, Cagra.1443s0016, Cagra.0807s0029,
Cagra.1561s0022, Cagra.6304s0002, Cagra.1725s0043, Cagra.0026s0013, Cagra.0917s0044, Cagra.9217s0008, Cagra.4395s0029, Cagra.14069s0001, Cagra.9217s0021, Cagra.2662s0013, Cagra.0716s0052, Cagra.0352s0013, Cagra.0301s0063, Cagra.0608s0001, Cagra.0736s0016, Cagra.4395s0128, Cagra.0402s0017, Cagra.6845s0036, Cagra.0846s0004, Cagra.2870s0002, Cagra.5647s0056, Cagra.6788s0008, Cagra.2961s0051, Cagra.3807s0040, Cagra.2238s0097,
Cagra.0167s0001, Cagra.0228s0036, Cagra.10066s0001, Cagra.0926s0119, Cagra.5414s0039, Cagra.0690s0034, Cagra.0690s0037, Cagra.1981s0031, Cagra.1004s0008, Cagra.1961s0079, Cagra.11902s0001, Cagra.3467s0049, Cagra.10862s0001, Cagra.2007s0037, Cagra.3346s0024, Cagra.1613s0017, Cagra.1110s0014, Cagra.2181s0014

Regulon: Cagra.6369s0005 targets
